Organism: Deinococcus gobiensis I-0. Proteins placed by automatic annotation (unreviewed entries).

Sub-pathway: L-tryptophan from chorismate
Step 2 of 5: anthranilate phosphoribosyltransferase (EC 2.4.2.18). Genes: trpD (DGo_CA1448, H8GTP7)
  N-(5-phospho-beta-D-ribosyl)anthranilate + diphosphate = 5-phospho-alpha-D-ribose 1-diphosphate + anthranilate [RHEA:11768]
Step 3 of 5: phosphoribosylanthranilate isomerase (EC 5.3.1.24). Genes: trpF (DGo_CA0038, H8GS70)
  N-(5-phospho-beta-D-ribosyl)anthranilate = 1-(2-carboxyphenylamino)-1-deoxy-D-ribulose 5-phosphate [RHEA:21540]
Step 4 of 5: indole-3-glycerol-phosphate synthase (EC 4.1.1.48). Genes: trpC (DGo_CA1822, H8GWU3)
  1-(2-carboxyphenylamino)-1-deoxy-D-ribulose 5-phosphate + H(+) = (1S,2R)-1-C-(indol-3-yl)glycerol 3-phosphate + CO2 + H2O [RHEA:23476]
Step 5 of 5: tryptophan synthase (EC 4.2.1.20). Genes: trpB (DGo_CA1072, H8GZF1), trpA (DGo_CA1073, H8GZF2)
  (1S,2R)-1-C-(indol-3-yl)glycerol 3-phosphate + L-serine = D-glyceraldehyde 3-phosphate + L-tryptophan + H2O [RHEA:10532]

Pathway: L-tryptophan biosynthesis (amino-acid biosynthesis) in Deinococcus gobiensis I-0.
